Lyases: other lyases (EC 4.99) in the metabolic network seed_Seed272947_1 of Rickettsia prowazekii (strain Madrid E)

- protoheme ferro-lyase (protoporphyrin-forming) (rxn00224): Protoporphyrin + Fe(2+) <=> heme b + 2 H(+) [cytoplasm]. Genes: peg.834. EC 4.99.1.1
